# Thiamine metabolism - Pseudomonas inefficax
KEGG pathway pix00730
Organism: Pseudomonas inefficax (Prokaryotes > Bacteria > other Gammaproteobacteria > Pseudomonas)
Derived from the reference map by orthology, which does not show that the pathway is active here.
Only part of this genome's gene assignments is listed here.
Class: Metabolism > Metabolism of cofactors and vitamins

## Thiamine biosynthesis, prokaryotes, AIR (+ DXP/glycine) => TMP/TPP (module M00895, partly present)
Step 1: Sulfur-carrier protein => Adenylyl-[sulfur-carrier protein]. Reaction R07459.
Step 2: Adenylyl-[sulfur-carrier protein] => Thiocarboxy-[sulfur-carrier protein]. [Enzyme]-S-sulfanylcysteine + Adenylyl-[sulfur-carrier protein] + Reduced acceptor <=> AMP + Thiocarboxy-[sulfur-carrier protein] + [Enzyme]-cysteine + Acceptor (R07461, EC 2.8.1.4). Catalysed by tRNA uracil 4-sulfurtransferase: thiI (RIN61_09970).
Step 3: New starting compound: Glycine => Iminoglycine. Glycine + Oxygen <=> Iminoglycine + Hydrogen peroxide (R07463, EC 1.4.3.19). Catalysed by glycine oxidase: thiO (RIN61_15000).
Step 4: 1-Deoxy-D-xylulose 5-phosphate + Iminoglycine + Thiocarboxy-[sulfur-carrier protein] => 2-[(2R,5Z)-2-Carboxy-4-methylthiazol-5(2H)-ylidene]ethyl phosphate. 1-Deoxy-D-xylulose 5-phosphate + Iminoglycine + Thiocarboxy-[sulfur-carrier protein] <=> 2-[(2R,5Z)-2-Carboxy-4-methylthiazol-5(2H)-ylidene]ethyl phosphate + Sulfur-carrier protein + 2 H2O (R10247, EC 2.8.1.10). Catalysed by thiazole synthase: RIN61_10325.
Step 5: 2-[(2R,5Z)-2-Carboxy-4-methylthiazol-5(2H)-ylidene]ethyl phosphate => 2-(2-Carboxy-4-methylthiazol-5-yl)ethyl phosphate. Reaction R09977.
Step 6: New starting compound: Aminoimidazole ribotide => 4-Amino-2-methyl-5-(phosphooxymethyl)pyrimidine. Aminoimidazole ribotide + S-Adenosyl-L-methionine <=> 4-Amino-2-methyl-5-(phosphooxymethyl)pyrimidine + 5'-Deoxyadenosine + L-Methionine + Formate + CO (R03472, EC 4.1.99.17). Catalysed by phosphomethylpyrimidine synthase: thiC (RIN61_09340).
Step 7: 4-Amino-2-methyl-5-(phosphooxymethyl)pyrimidine => 4-Amino-5-hydroxymethyl-2-methylpyrimidine diphosphate. Reaction R04509.
Step 8: 4-Amino-5-hydroxymethyl-2-methylpyrimidine diphosphate + 2-(2-Carboxy-4-methylthiazol-5-yl)ethyl phosphate => Thiamin monophosphate. 4-Amino-5-hydroxymethyl-2-methylpyrimidine diphosphate + 2-(2-Carboxy-4-methylthiazol-5-yl)ethyl phosphate <=> Thiamin monophosphate + Diphosphate + CO2 (R10712, EC 2.5.1.3). Catalysed by thiamine-phosphate pyrophosphorylase: thiE (RIN61_08660).
Step 9: Thiamin monophosphate => Thiamin diphosphate. ATP + Thiamin monophosphate <=> ADP + Thiamin diphosphate (R00617, EC 2.7.4.16). Catalysed by thiamine-monophosphate kinase: thiL (RIN61_14470).

## Further reactions
* Thiamin monophosphate => Thiamine. Thiamin monophosphate + H2O <=> Thiamine + Orthophosphate (R02135, EC 3.1.3.100). Catalysed by ribosome biogenesis GTPase / thiamine phosphate phosphatase: rsgA (RIN61_09245).
* 4-Amino-5-hydroxymethyl-2-methylpyrimidine diphosphate + 4-Methyl-5-(2-phosphooxyethyl)thiazole => Thiamin monophosphate. 4-Amino-5-hydroxymethyl-2-methylpyrimidine diphosphate + 4-Methyl-5-(2-phosphooxyethyl)thiazole <=> Diphosphate + Thiamin monophosphate (R03223, EC 2.5.1.3). Catalysed by thiamine-phosphate pyrophosphorylase: thiE.
* Thiamin diphosphate => Thiamin monophosphate. Thiamin diphosphate + H2O <=> Thiamin monophosphate + Orthophosphate (R00615, EC 3.6.1.-). Catalysed by ribosome biogenesis GTPase / thiamine phosphate phosphatase: rsgA.
* Thiamin diphosphate => Thiamin triphosphate. Thiamin diphosphate + ADP <=> Thiamin triphosphate + AMP (R11319, EC 2.7.4.3). Catalysed by adenylate kinase: adk (RIN61_17315).
* Thiamine => 4-Amino-5-hydroxymethyl-2-methylpyrimidine + 5-(2-Hydroxyethyl)-4-methylthiazole. Thiamine + H2O <=> 4-Amino-5-hydroxymethyl-2-methylpyrimidine + 5-(2-Hydroxyethyl)-4-methylthiazole + H+ (R02133, EC 3.5.99.2). Catalysed by thiaminase (transcriptional activator TenA): tenA (RIN61_25150).
* 4-Amino-5-aminomethyl-2-methylpyrimidine => 4-Amino-5-hydroxymethyl-2-methylpyrimidine. 4-Amino-5-aminomethyl-2-methylpyrimidine + H2O <=> 4-Amino-5-hydroxymethyl-2-methylpyrimidine + Ammonia (R09993, EC 3.5.99.2). Catalysed by thiaminase (transcriptional activator TenA): tenA.
* D-Glyceraldehyde 3-phosphate + Pyruvate => 1-Deoxy-D-xylulose 5-phosphate. Pyruvate + D-Glyceraldehyde 3-phosphate <=> 1-Deoxy-D-xylulose 5-phosphate + CO2 (R05636, EC 2.2.1.7). Catalysed by 1-deoxy-D-xylulose-5-phosphate synthase: dxs (RIN61_14500).
* [Enzyme]-cysteine + L-Cysteine => [Enzyme]-S-sulfanylcysteine. [Enzyme]-cysteine + L-Cysteine <=> [Enzyme]-S-sulfanylcysteine + L-Alanine (R07460, EC 2.8.1.7). Catalysed by cysteine desulfurase: RIN61_01610, RIN61_16190.
